Organism: Yersinia pseudotuberculosis IP 32953. Proteins placed by automatic annotation (unreviewed entries).

Sub-pathway: acetyl-CoA from acetate
Step 2 of 2: phosphate acetyltransferase (EC 2.3.1.8). Genes: pta (YPTB2598, Q668Y9)
  acetyl-CoA + phosphate = acetyl phosphate + CoA [RHEA:19521]

Pathway: acetyl-CoA biosynthesis (metabolic intermediate biosynthesis) in Yersinia pseudotuberculosis IP 32953.
